Carbohydrate-active enzymes of one genome, by CAZy family (locus or protein name [GenBank protein]).
Glycoside Hydrolases (GH) in 100 proteins; GlycosylTransferases (GT) in 48 proteins; Polysaccharide Lyases (PL) in 5 proteins; Carbohydrate Esterases (CE) in 7 proteins; Carbohydrate-Binding Modules (CBM) in 16 proteins

GH1
  AKJ12_15900 [AKU51123.1]
GH2
  AKJ12_07600 [AKU49659.1]
  AKJ12_13870 [AKU50749.1]
  AKJ12_12925 [AKU50582.1]
  AKJ12_04750 [AKU49162.1]
GH3
  AKJ12_12930 [AKU50583.1]
  AKJ12_09725 [AKU52322.1]
  AKJ12_16605 [AKU51242.1]
  AKJ12_20470 [AKU51889.1]
  AKJ12_04600 [AKU49137.1]
  AKJ12_05400 [AKU52246.1]
  AKJ12_03985 [AKU49025.1]
GH4
  AKJ12_12955 [AKU50588.1]
GH5
  AKJ12_19850 [AKU51794.1]
  AKJ12_17730 [AKU51433.1]
  AKJ12_19845 [AKU51793.1]
  AKJ12_09710 [AKU50026.1]
  AKJ12_19840 [AKU51792.1]
GH5+CBM2
  AKJ12_08070 [AKU49746.1]
GH8
  AKJ12_14910 [AKU50936.1]
GH9
  AKJ12_02565 [AKU52189.1]
GH10
  AKJ12_20390 [AKU52514.1]
  AKJ12_20415 [AKU52515.1]
GH12
  AKJ12_14810 [AKU50917.1]
GH13
  AKJ12_07200 [AKU52271.1]
  AKJ12_02975 [AKU48853.1]
  AKJ12_19015 [AKU51654.1]
  AKJ12_14730 [AKU50901.1]
  AKJ12_03000 [AKU48857.1]
  AKJ12_17350 [AKU51368.1]
GH15
  AKJ12_21020 [AKU51983.1]
  AKJ12_13655 [AKU50710.1]
GH18
  AKJ12_12915 [AKU50581.1]
GH19
  AKJ12_03170 [AKU48884.1]
GH20
  AKJ12_12920 [AKU52381.1]
GH23
  AKJ12_07550 [AKU49650.1]
  AKJ12_02230 [AKU48723.1]
GH23+CBM50
  AKJ12_03700 [AKU48979.1]
  AKJ12_05995 [AKU49374.1]
GH28
  AKJ12_01955 [AKU48677.1]
  AKJ12_07840 [AKU49701.1]
GH29
  AKJ12_12910 [AKU50580.1]
GH29+CBMnc+CBMnc
  AKJ12_04760 [AKU49164.1]
GH30
  AKJ12_05450 [AKU49283.1]
GH31
  AKJ12_09825 [AKU50046.1]
GH33
  AKJ12_13095 [AKU50612.1]
GH35
  AKJ12_09830 [AKU50047.1]
  AKJ12_12970 [AKU50591.1]
  AKJ12_12940 [AKU50585.1]
  AKJ12_02685 [AKU48802.1]
GH37
  AKJ12_08110 (TreA) [AKU49754.1]
GH39
  AKJ12_21130 [AKU52003.1]
GH43
  AKJ12_02650 [AKU48796.1]
  AKJ12_20370 [AKU51875.1]
GH43+CBM91
  AKJ12_20475 [AKU52517.1]
  AKJ12_20680 [AKU51927.1]
  AKJ12_04905 [AKU49190.1]
  AKJ12_18945 [AKU51643.1]
GH51
  AKJ12_04835 [AKU49178.1]
GH53
  AKJ12_08355 [AKU49791.1]
  AKJ12_04745 [AKU49161.1]
GH67
  AKJ12_20490 [AKU51892.1]
GH73
  AKJ12_08870 (FlgJ) [AKU49880.1]
GH74
  AKJ12_09840 [AKU50049.1]
GH77
  AKJ12_17355 [AKU51369.1]
GH84
  AKJ12_21630 [AKU52092.1]
GH89
  AKJ12_07595 [AKU49658.1]
GH92
  AKJ12_05435 [AKU49280.1]
  AKJ12_14630 [AKU50884.1]
  AKJ12_12965 [AKU50590.1]
  AKJ12_19560 [AKU51745.1]
GH94
  AKJ12_20625 [AKU51918.1]
GH95
  AKJ12_09820 [AKU52323.1]
GH97
  AKJ12_02990 [AKU48855.1]
  AKJ12_13875 [AKU50750.1]
GH103
  AKJ12_07835 [AKU49700.1]
  AKJ12_20195 [AKU51849.1]
GH108
  AKJ12_10870 [AKU50219.1]
GH113
  AKJ12_14940 [AKU50941.1]
GH121
  AKJ12_02655 [AKU48797.1]
GH125
  AKJ12_12960 [AKU50589.1]
GH144
  AKJ12_01660 [AKU48627.1]
GH146
  AKJ12_02630 [AKU48793.1]
  AKJ12_02615 [AKU48791.1]
GH186
  AKJ12_20255 [AKU52511.1]
GHnc
  AKJ12_16920 [AKU52439.1]
  AKJ12_00835 [AKU48498.1]
  AKJ12_03050 [AKU52201.1]
  AKJ12_05775 [AKU49336.1]
  AKJ12_07830 [AKU49699.1]
GHnc+GH13
  AKJ12_19020 [AKU51655.1]
GT1
  AKJ12_02825 [AKU48827.1]
  AKJ12_21700 [AKU52102.1]
GT2
  AKJ12_15800 [AKU51105.1]
  AKJ12_16280 [AKU51186.1]
  AKJ12_20990 [AKU51979.1]
  AKJ12_14920 [AKU52412.1]
  AKJ12_21760 [AKU52113.1]
  AKJ12_05835 [AKU52256.1]
  AKJ12_14960 [AKU52413.1]
  AKJ12_12790 [AKU50559.1]
  AKJ12_08050 [AKU49742.1]
  AKJ12_02835 [AKU52196.1]
  AKJ12_10235 [AKU50115.1]
  AKJ12_09635 [AKU50012.1]
  AKJ12_14950 [AKU50943.1]
GT2+GT2
  AKJ12_08975 [AKU49901.1]
GT2+GTnc
  AKJ12_13205 [AKU50631.1]
GT4
  AKJ12_14620 [AKU50882.1]
  AKJ12_06125 [AKU49390.1]
  AKJ12_10200 [AKU50111.1]
  AKJ12_02890 [AKU48838.1]
  AKJ12_10205 [AKU52331.1]
GT5
  AKJ12_17370 [AKU51372.1]
GT9
  AKJ12_05955 [AKU49367.1]
GT19
  AKJ12_04190 [AKU52221.1]
GT20
  AKJ12_13660 [AKU50711.1]
GT25
  AKJ12_18670 [AKU51592.1]
GT26
  AKJ12_02865 [AKU48833.1]
GT28
  AKJ12_07295 [AKU49604.1]
GT30
  AKJ12_14605 [AKU52407.1]
GT32
  AKJ12_02540 [AKU48780.1]
GT41
  AKJ12_06590 [AKU49472.1]
GT51
  AKJ12_05680 [AKU49321.1]
  AKJ12_13200 [AKU50630.1]
  AKJ12_12795 [AKU50560.1]
  AKJ12_14205 [AKU50805.1]
GT70
  AKJ12_02875 [AKU48835.1]
GT84+GH189+GH94
  AKJ12_19900 [AKU51804.1]
GT94
  AKJ12_02885 [AKU48837.1]
GT119
  AKJ12_07300 [AKU49605.1]
  AKJ12_07845 [AKU49702.1]
GT121
  AKJ12_16285 [AKU51187.1]
  AKJ12_14615 [AKU50881.1]
GT138
  AKJ12_14780 (fragment) [AKU50911.1]
GTnc
  AKJ12_07455 [AKU49633.1]
  AKJ12_00295 [AKU48414.1]
  AKJ12_14985 [AKU50949.1]
PL1
  AKJ12_12590 [AKU50522.1]
  AKJ12_01950 [AKU48676.1]
PL3
  AKJ12_17030 [AKU52441.1]
PL6
  AKJ12_05370 [AKU49270.1]
PL17
  AKJ12_05375 [AKU49271.1]
CE4
  AKJ12_18090 [AKU51489.1]
CE4+GH153
  AKJ12_09630 [AKU50011.1]
CE9
  AKJ12_07565 [AKU49653.1]
CE11
  AKJ12_07265 [AKU49598.1]
CE12
  AKJ12_18920 [AKU51638.1]
CE20
  AKJ12_20485 [AKU51891.1]
  AKJ12_09835 [AKU50048.1]
CBM48+GH13
  AKJ12_13790 [AKU50734.1]
  AKJ12_17340 [AKU51366.1]
  AKJ12_19010 [AKU52484.1]
  AKJ12_17365 [AKU51371.1]
  AKJ12_17360 [AKU51370.1]
CBM50
  AKJ12_16310 [AKU51192.1]
  AKJ12_10060 [AKU50087.1]
  AKJ12_16485 [AKU51222.1]

The entry described above is Xanthomonas arboricola pv. juglandis Xaj 417.